Aminosugar metabolism in Murimonas intestini DSM 26524
Subsystem of AGORA2 Murimonas intestini DSM 26524, a genome-scale metabolic model of Murimonas intestini DSM 26524, version 2.01. It holds 15 reactions and 28 genes.
Reactions are grouped by the subsystem they have in other AGORA2 strains.

1. N-Acetylneuraminate lyase, EC 4.1.3.3
   N-acetylneuraminate => N-acetyl-D-mannosamine + Pyruvate  (cytoplasm)
   Genes: C7383_RS18505

2. N-Acetyl-D-Mannosamine Kinase, EC 2.7.1.60
   N-acetyl-D-mannosamine + ATP => N-acetyl-D-mannosamine 6-phosphate(2-) + ADP + proton  (cytoplasm)
   Genes: C7383_RS18475

3. N-acetylmannosamine 6-phosphate epimerase, EC 5.1.3.9
   N-acetyl-D-mannosamine 6-phosphate(2-) <=> N-acetyl-D-glucosamine 6-phosphate(2-)  (cytoplasm)
   Genes: C7383_RS18500

4. N-Acetylglucosamine-6-Phosphate Deacetylase, EC 3.5.1.25
   N-acetyl-D-glucosamine 6-phosphate(2-) + Water => Acetate + D-Glucosamine 6-phosphate  (cytoplasm)
   Genes: C7383_RS19190 or C7383_RS09285 or C7383_RS13045

5. Glucosamine-6-Phosphate Deaminase, EC 3.5.99.6
   D-Glucosamine 6-phosphate + Water => D-Fructose 6-phosphate + Ammonium  (cytoplasm)
   Genes: C7383_RS19170 or C7383_RS19265 or C7383_RS22900 or C7383_RS13040

6. Glutamine-Fructose-6-Phosphate Transaminase, EC 2.6.1.16
   D-Fructose 6-phosphate + L-glutamine => D-Glucosamine 6-phosphate + L-glutamate  (cytoplasm)
   Genes: C7383_RS00295

7. UDP-N-acetyl-D-glucosamine 2-epimerase (Hydrolysis), EC 3.2.1.183, 5.1.3.14, 5.1.3.7
   Water + UDP-N-acetyl-alpha-D-glucosamine(2-) <=> N-acetyl-D-mannosamine + proton + UDP  (cytoplasm)
   Genes: C7383_RS17155

8. Hexosaminidase, EC 3.2.1.52
   N,N-diacetylchitobiose + Water <=> 2 N-acetyl-D-glucosamine  (cytoplasm)
   Genes: C7383_RS03410 or C7383_RS13995 or C7383_RS18520 or C7383_RS03175 or C7383_RS04595 or C7383_RS09155 or C7383_RS14035 or C7383_RS17905

9. CDPglucose 4,6-hydro-lyase, EC 4.2.1.45
   CDPglucose => CDP-4-dehydro-6-deoxy-D-glucose + Water  (cytoplasm)
   Genes: C7383_RS22165

10. UDP-N-Acetylglucosamine Diphosphorylase, EC 2.7.7.23
   N-Acetyl-D-glucosamine 1-phosphate + proton + UTP => Diphosphate + UDP-N-acetyl-alpha-D-glucosamine(2-)  (cytoplasm)
   Genes: unknown gene and C7383_RS10760

11. UDP-N-acetylglucosamine 2-epimerase, EC 5.1.3.14
   UDP-N-acetyl-alpha-D-glucosamine(2-) <=> UDP-N-acetyl-D-mannosamine  (cytoplasm)
   Genes: C7383_RS17155

12. beta-1,4-N-acetylmannosaminyltransferase, EC 2.4.1.187
   UDP-N-acetyl-D-mannosamine + Undecaprenyl diphospho N-acetyl-glucosamine <=> N-Acetyl-beta-D-mannosaminyl-1,4-N-acetyl-D- glucosaminyldiphosphoundecaprenol + proton + UDP  (cytoplasm)

13. UDP-N-Acetylglucosamine 4-Epimerase, EC 5.1.3.7
   UDP-N-acetyl-alpha-D-glucosamine(2-) <=> UDP-N-acetyl-D-galactosamine(2-)  (cytoplasm)
   Genes: C7383_RS04095 or C7383_RS22180 or C7383_RS00055

14. UDP-N-acetylglucosamine 1-carboxyvinyltransferase (EC 2.5.1.7)
   Phosphoenolpyruvate + UDP-N-acetyl-alpha-D-glucosamine(2-) <=> hydrogenphosphate + UDP-N-acetyl-3-O-(1-carboxyvinyl)-D-glucosamine  (cytoplasm)
   Genes: C7383_RS18405 or C7383_RS04125

15. UDPgalactopyranose mutase, EC 5.4.99.9
   UDP-D-galactose(2-) => UDP-D-galacto-1,4-furanose  (cytoplasm)
   Genes: C7383_RS22140

Genes: C7383_RS18505, C7383_RS19190, C7383_RS09285, C7383_RS13045, C7383_RS03410, C7383_RS13995, C7383_RS18520, C7383_RS03175, C7383_RS04595, C7383_RS09155, C7383_RS14035, C7383_RS17905, C7383_RS18500, C7383_RS18475, C7383_RS22165, C7383_RS19170, C7383_RS19265, C7383_RS22900, C7383_RS13040, C7383_RS00295, C7383_RS17155, C7383_RS04095, C7383_RS22180, C7383_RS00055, C7383_RS18405, C7383_RS04125, C7383_RS10760, C7383_RS22140